Organism: Medicago truncatula
Source: MapMan bin assignment (PLAZA 5.0)

Genes assigned to this bin (1):
- Medtr0059s0060

MapMan bin: Protein biosynthesis > organelle machinery > plastidial ribosome > large ribosomal subunit proteome > component psRPL1
Identifier: 17.7.2.1.1
Parent bin: Protein biosynthesis > organelle machinery > plastidial ribosome > large ribosomal subunit proteome
